N(7)-methylguanine-tRNA biosynthesis in Macleaya cordata

Class: tRNA modification. Proteins placed by automatic annotation (unreviewed entries).

Member: tRNA (guanine(46)-N(7))-methyltransferase (EC 2.1.1.33). Genes: BVC80_8967g12 (A0A200PLX2)
  guanosine(46) in tRNA + S-adenosyl-L-methionine = N(7)-methylguanosine(46) in tRNA + S-adenosyl-L-homocysteine [RHEA:42708]
Other members. Genes: BVC80_441g202 (A0A200Q4M1)
